A KEGG organism pathway
Organism: Actinomyces urogenitalis (Prokaryotes > Bacteria > Actinomycetota > Actinomyces)
The steps and any description are KEGG's general ones. This genome's genes are matched to them by orthology.
Only part of this genome's gene assignments is listed here.

Reactions
- L-Gulonate <=> L-Gulono-1,4-lactone. L-Gulono-1,4-lactone + H2O <=> L-Gulonate (R02933, EC 3.1.1.17). Catalysed by gluconolactonase: R3I39_00705.
- L-Ribulose 5-phosphate <=> D-Xylulose 5-phosphate (R05850, EC 5.1.3.4). Catalysed by L-ribulose-5-phosphate 4-epimerase: R3I39_00750.

This pathway is Ascorbate and aldarate metabolism - Actinomyces urogenitalis.
KEGG pathway auo00053
Class: Metabolism > Carbohydrate metabolism
